Organism: Lotus japonicus
Source: MapMan bin assignment (MapMan store resource 543)

Proteome (77):
lotjagi3g1v0434000, lotjagi4g1v0459400, lotjagi6g1v0209000, lotjagi3g1v0510800, lotjagi1g1v0218000, lotjagi3g1v0343900, lotjagi1g1v0289400_lc, lotjagi2g1v0436000, lotjagi3g1v0154500_lc, lotjagi1g1v0556400, lotjagi1g1v0445300, lotjagi2g1v0364200, lotjagi4g1v0282000, lotjagi3g1v0310200, lotjagi6g1v0270900, lotjagi4g1v0022900, lotjagi4g1v0076600, lotjagi1g1v0693700, lotjagi3g1v0315200, lotjagi3g1v0004600, lotjagi5g1v0101900, lotjagi2g1v0454400, lotjagi5g1v0045800, lotjagi1g1v0742200, lotjagi6g1v0330100,
lotjagi4g1v0462200, lotjagi3g1v0021100, lotjagi3g1v0107200, lotjagi3g1v0314100, lotjagi5g1v0290300, lotjagi2g1v0460600_lc, lotjagi4g1v0242800, lotjagi1g1v0794200, lotjagi1g1v0565400, lotjagi2g1v0321700, lotjagi5g1v0347800, lotjagi4g1v0214100, lotjagi6g1v0249400_lc, lotjagi4g1v0453500, lotjagi4g1v0057900, lotjagi3g1v0409500, lotjagi1g1v0308500, lotjagi4g1v0202900_lc, lotjagi2g1v0457500, lotjagi6g1v0300100, lotjagi5g1v0032500, lotjagi6g1v0008800, lotjagi2g1v0205700, lotjagi4g1v0212600, lotjagi5g1v0311300,
lotjagi3g1v0089400, lotjagi4g1v0429700, lotjagi6g1v0150500, lotjagi1g1v0595400, lotjagi4g1v0441900, lotjagi1g1v0681100_lc, lotjagi4g1v0350200, lotjagi5g1v0287800, lotjagi1g1v0549500, lotjagi4g1v0249100, lotjagi1g1v0592400, lotjagi1g1v0742600, lotjagi5g1v0075100, lotjagi1g1v0074400, lotjagi6g1v0308300, lotjagi1g1v0635900, lotjagi4g1v0457300, lotjagi2g1v0072200, lotjagi3g1v0130900, lotjagi5g1v0176100, lotjagi5g1v0112400, lotjagi1g1v0510000, lotjagi4g1v0456200, lotjagi4g1v0383400, lotjagi5g1v0348100,
lotjagi1g1v0724100, lotjagi1g1v0395500

Processome (34):
lotjagi1g1v0032600, lotjagi1g1v0055900, lotjagi1g1v0092700, lotjagi1g1v0124400, lotjagi1g1v0142500, lotjagi1g1v0187700, lotjagi1g1v0329000, lotjagi1g1v0417000_lc, lotjagi1g1v0590000, lotjagi1g1v0685500, lotjagi1g1v0764400, lotjagi1g1v0785400, lotjagi2g1v0100300, lotjagi2g1v0234900, lotjagi2g1v0405600, lotjagi3g1v0113600, lotjagi3g1v0134400, lotjagi3g1v0447000, lotjagi3g1v0492600, lotjagi4g1v0012600_lc, lotjagi4g1v0130400, lotjagi4g1v0232200, lotjagi4g1v0233100, lotjagi5g1v0034700, lotjagi5g1v0113300,
lotjagi5g1v0261100, lotjagi5g1v0264600, lotjagi5g1v0271600, lotjagi6g1v0004800, lotjagi6g1v0138200, lotjagi6g1v0200200, lotjagi6g1v0229900, lotjagi6g1v0272500, lotjagi6g1v0348200_lc

MapMan bin: Protein biosynthesis > ribosome biogenesis > small ribosomal subunit (SSU)
Identifier: 17.1.3
Parent bin: Protein biosynthesis > ribosome biogenesis
Child terms with annotated genes: Protein biosynthesis > ribosome biogenesis > small ribosomal subunit (SSU) > SSU proteome (77); Protein biosynthesis > ribosome biogenesis > small ribosomal subunit (SSU) > SSU processome (34)
